Chromatin organisation > nucleosome remodeling > CHD chromatin remodeling activities > CHD3-type chromatin remodeling factor (PKL/PKR)
Malus domestica, MapMan bin assignment (PLAZA 5.0)

Identifier: 12.4.7.2
Parent bin: Chromatin organisation > nucleosome remodeling > CHD chromatin remodeling activities

Genes assigned to this bin (4):
MD05G1249300 MD08G1058800 MD10G1229800 MD15G1037700
